Sema3a
Organism: Rattus norvegicus (translated from human by orthology)
Modification: phosphorylation
Evidence: text mining, prediction, high-throughput screens or automatic expansion of pathway diagrams; not curated as such by hand; the effect may be indirect
Protein name: Semaphorin-3A

Proteins and sites reported downstream:
1. Cdk5: Tyr15 [REACH, Sparser; PMID 12372285]
2. Dpysl2: Thr509 [REACH; PMID 16230462]; Ser522 [REACH, Sparser; PMID 16230462, 24416616]